A KEGG organism pathway
Organism: Simplicispira suum (Prokaryotes > Bacteria > Betaproteobacteria > Simplicispira)
Derived from the reference map by orthology, which does not show that the pathway is active here.

Reactions:
* D-Glucose 1-phosphate => UDP-glucose. UTP + D-Glucose 1-phosphate <=> Diphosphate + UDP-glucose (R00289, EC 2.7.7.9). Catalysed by UTP--glucose-1-phosphate uridylyltransferase: galU (C6571_12770).
* D-Ribulose 5-phosphate <=> D-Xylulose 5-phosphate (R01529, EC 5.1.3.1). Catalysed by ribulose-phosphate 3-epimerase: C6571_05615.

Name of this pathway: Pentose and glucuronate interconversions - Simplicispira suum
KEGG pathway simp00040
Class: Metabolism > Carbohydrate metabolism
